# Sulfur metabolism - Mesorhizobium sp. WSM1497
KEGG pathway mesw00920
Organism: Mesorhizobium sp. WSM1497 (Prokaryotes > Bacteria > Alphaproteobacteria > Mesorhizobium)
Projected from a reference pathway through KEGG orthologs, so not all of it need apply to this organism.
Class: Metabolism > Energy metabolism

Cysteine biosynthesis, serine => cysteine (module M00021, complete in this genome):
Step 1: L-Serine => O-Acetyl-L-serine. L-Serine + Acetyl-CoA <=> O-Acetyl-L-serine + CoA (R00586, EC 2.3.1.30). Catalysed by serine O-acetyltransferase: A9K65_019025.
Step 2: O-Acetyl-L-serine + Hydrogen sulfide => L-Cysteine. O-Acetyl-L-serine + Hydrogen sulfide <=> L-Cysteine + Acetate (R00897, EC 2.5.1.47). Catalysed by cysteine synthase: A9K65_003825, A9K65_003980, A9K65_019750.

Assimilatory sulfate reduction, sulfate => H2S (module M00176, partly present):
Step 1: Sulfate <=> Adenylyl sulfate. ATP + Sulfate <=> Diphosphate + Adenylyl sulfate (R00529, EC 2.7.7.4). Catalysed by bifunctional enzyme CysN/CysC: A9K65_027230; sulfate adenylyltransferase subunit 2: A9K65_027235.
Step 2: Adenylyl sulfate => 3'-Phosphoadenylyl sulfate. ATP + Adenylyl sulfate <=> ADP + 3'-Phosphoadenylyl sulfate (R00509, EC 2.7.1.25). Catalysed by bifunctional enzyme CysN/CysC: A9K65_027230.
Step 3: 3'-Phosphoadenylyl sulfate => Sulfite. Thioredoxin + 3'-Phosphoadenylyl sulfate <=> Thioredoxin disulfide + Sulfite + Adenosine 3',5'-bisphosphate (R02021, EC 1.8.4.8). Catalysed by phosphoadenosine phosphosulfate reductase: A9K65_009015.
Step 4: Sulfite <=> Hydrogen sulfide. Hydrogen sulfide + 3 NADP+ + 3 H2O <=> Sulfite + 3 NADPH + 3 H+ (R00858, EC 1.8.1.2). Catalysed by sulfite reductase (NADPH) hemoprotein beta-component: A9K65_009010.

Dimethylsulfoniopropionate (DMSP) degradation, demethylation pathway, DMSP => methanethiol (module M00990, partly present):
Step 1: S,S-Dimethyl-beta-propiothetin => 3-(Methylthio)propanoate. Reaction R10333. No gene is listed for this step.
Step 2: 3-(Methylthio)propanoate => 3-(Methylthio)propanoyl-CoA. ATP + 3-(Methylthio)propanoate + CoA <=> AMP + Diphosphate + 3-(Methylthio)propanoyl-CoA (R10820, EC 6.2.1.44). Catalysed by 3-(methylthio)propionyl---CoA ligase: A9K65_027395, A9K65_028315.
Step 3: 3-(Methylthio)propanoyl-CoA => 3-(Methylthio)acryloyl-CoA. 3-(Methylthio)propanoyl-CoA + Acceptor <=> 3-(Methylthio)acryloyl-CoA + Reduced acceptor (R11130, EC 1.3.99.41). Catalysed by 3-(methylsulfanyl)propanoyl-CoA dehydrogenase: A9K65_027765, A9K65_032205.
Step 4: 3-(Methylthio)acryloyl-CoA => Methanethiol + Acetaldehyde. Reaction R10936. No gene is listed for this step.

Further reactions:
- Thiosulfate => Sulfate. Thiosulfate + 5 H2O + 8 Ferricytochrome c <=> 2 Sulfate + 8 Ferrocytochrome c + 10 H+ (R10151). Catalysed by sulfur-oxidizing protein SoxY: A9K65_023795.
- S,S-Dimethyl-beta-propiothetin <=> Dimethyl sulfide + Acrylic acid (R02574, EC 4.4.1.3). Catalysed by dimethylpropiothetin dethiomethylase: A9K65_018390.
- 3'-Phosphoadenylyl sulfate => Adenylyl sulfate. 3'-Phosphoadenylyl sulfate + H2O <=> Adenylyl sulfate + Orthophosphate (R00508, EC 3.1.3.7). Catalysed by 3'(2'), 5'-bisphosphate nucleotidase: A9K65_027225.
- O-Succinyl-L-homoserine + Hydrogen sulfide => Succinate + L-Homocysteine. O-Succinyl-L-homoserine + Hydrogen sulfide <=> L-Homocysteine + Succinate (R01288, EC 2.5.1.-). Catalysed by O-succinylhomoserine sulfhydrylase: A9K65_032095.
- Sulfite => Sulfate. Sulfite + Quinone + H2O <=> Sulfate + Hydroquinone (R11487, EC 1.8.5.6). Catalysed by sulfite dehydrogenase (quinone) subunit SoeA: A9K65_032255; sulfite dehydrogenase (quinone) subunit SoeB: A9K65_032260; sulfite dehydrogenase (quinone) subunit SoeC: A9K65_032265.
- Thiosulfate => Sulfite. Thiosulfate + Cyanide ion <=> Sulfite + Thiocyanate (R01931, EC 2.8.1.1). Catalysed by thiosulfate/3-mercaptopyruvate sulfurtransferase: A9K65_019760.
- L-Homoserine => O-Succinyl-L-homoserine. Succinyl-CoA + L-Homoserine <=> CoA + O-Succinyl-L-homoserine (R01777, EC 2.3.1.46). Catalysed by homoserine O-acetyltransferase/O-succinyltransferase: A9K65_007855.
- Alkanesulfonate => Sulfite. Alkanesulfonate + Reduced FMN + Oxygen <=> Aldehyde + FMN + Sulfite + H2O (R07210, EC 1.14.14.5). Catalysed by FMN reductase: A9K65_001410; alkanesulfonate monooxygenase: A9K65_001455, A9K65_004390, A9K65_005695.
- Dimethyl sulfone => Methanesulfonic acid. Dimethyl sulfone + 2 Reduced FMN + 2 Oxygen <=> Methanesulfonic acid + Formaldehyde + 2 FMN + 2 H2O (R10203, EC 1.14.14.35). Catalysed by dimethylsulfone monooxygenase: A9K65_001445.
- Methanesulfonic acid => Sulfite. Methanesulfonic acid + Reduced FMN + Oxygen <=> FMN + Sulfite + H2O + Formaldehyde (R10206, EC 1.14.14.34, 1.14.14.5). Catalysed by FMN reductase: A9K65_001410; alkanesulfonate monooxygenase: A9K65_001455, A9K65_004390, A9K65_005695.

Other genes on the map:
- A9K65_016635: sulfate ABC transporter substrate-binding protein [K02048]
- A9K65_016655: sulfate ABC transporter substrate-binding protein [K23163]
- A9K65_016650: sulfate ABC transporter permease [K02046]
- A9K65_016645: sulfate ABC transporter permease [K02047]
- A9K65_016640: sulfate ABC transporter ATP-binding protein [K02045; EC 7.3.2.3]
- A9K65_004365: taurine ABC transporter substrate-binding protein [K15551]
- A9K65_004375: taurine ABC transporter permease [K15552]
- tauB (A9K65_004370): taurine transporter ATP-binding subunit [K10831; EC 7.6.2.7]
- A9K65_004385: sulfonate ABC transporter substrate-binding protein [K15553]
- A9K65_015665: bicyclomycin resistance protein [K15553]
- A9K65_025820: nitrate ABC transporter substrate-binding protein [K15553]
- A9K65_004395: ABC transporter permease [K15554]
- A9K65_015655: ABC transporter permease [K15554]
- A9K65_025810: ABC transporter permease [K15554]
- A9K65_004400: aliphatic sulfonate ABC transporter ATP-binding protein [K15555; EC 7.6.2.14]
- A9K65_015660: ATP-binding protein [K15555; EC 7.6.2.14]
- A9K65_025815: mannosyltransferase [K15555; EC 7.6.2.14]

Modules complete in this genome:
- Cysteine biosynthesis, serine => cysteine (M00021)
